Organism: Teratosphaeria nubilosa. Proteins placed by automatic annotation (unreviewed entries).

Sub-pathway: AMP from IMP
Step 1 of 2: adenylosuccinate synthase (EC 6.3.4.4). Genes: EJ03DRAFT_330558 (A0A6G1L157)
  IMP + L-aspartate + GTP = N(6)-(1,2-dicarboxyethyl)-AMP + GDP + phosphate + 2 H(+) [RHEA:15753]
Step 2 of 2: adenylosuccinate lyase (EC 4.3.2.2). Genes: EJ03DRAFT_331937 (A0A6G1KVM8)
  (2S)-2-[5-amino-1-(5-phospho-beta-D-ribosyl)imidazole-4-carboxamido]succinate = 5-amino-1-(5-phospho-beta-D-ribosyl)imidazole-4-carboxamide + fumarate [RHEA:23920]
  N(6)-(1,2-dicarboxyethyl)-AMP = fumarate + AMP [RHEA:16853]

Pathway: AMP biosynthesis via de novo pathway (purine metabolism) in Teratosphaeria nubilosa.
